pyrimidine ribonucleosides degradation II

Organism: Streptococcus pneumoniae TIGR4
Source: SPNE170187Cyc 17.0 (computationally predicted pathway/genome database)

Reactions in order:
1. H2O + cytidine <=> uridine + ammonia (EC 3.5.4.5; CYTIDEAM2-RXN)
   enzyme: cytidine/deoxycytidylate deaminase, encoded by SP_0020, SP_2068; located in cytoplasm
   enzyme: cytidine deaminase, encoded by SP_0844; located in cytoplasm
2. uridine + H2O => D-ribose + uracil (EC 3.2.2.3; URIDINE-NUCLEOSIDASE-RXN)
   no enzyme is linked to this step in the database

Genes (3): SP_0020, SP_2068, SP_0844

Identifier: PWY-6556
Pathway class: Pyrimidine Ribonucleosides Degradation; Pyrimidine Nucleotides Salvage
Evidence: computational
